Organism: Anaeromyces robustus. Proteins placed by automatic annotation (unreviewed entries).

Sub-pathway: L-cysteine from L-homocysteine and L-serine
Step 1 of 2: cystathionine beta-synthase (EC 4.2.1.22). Genes: BCR32DRAFT_218326 (A0A1Y1XDM0)
  L-homocysteine + L-serine = L,L-cystathionine + H2O [RHEA:10112]

Sub-pathway: L-cysteine from L-serine
Step 1 of 2: serine O-acetyltransferase (EC 2.3.1.30). Genes: BCR32DRAFT_202389 (A0A1Y1XAS8)
  L-serine + acetyl-CoA = O-acetyl-L-serine + CoA [RHEA:24560]

Pathway: L-cysteine biosynthesis (amino-acid biosynthesis) in Anaeromyces robustus.
